512402.5 (emmamglass/ProbioticsAndWomensHealth): Butanoate metabolism
Organism: Mycobacterium heraklionense
9 reactions and 18 genes.
The model file names no subsystems; reactions are grouped by the subsystem or pathway that their identifiers have in BiGG, VMH, KEGG or MetaCyc, so a group may be only a fragment of its pathway.
The model names genes by KEGG entries, such as sini:GT972_08450. These are probably homologs, not this organism's own genes.

reaction | equation | compartment | EC | gene rule | PMID
(E)-Glutaconate CoA-transferase | (S)-2-Hydroxyglutarate + Acetyl-CoA <=> 2-Hydroxyglutaryl-CoA + Acetate | cytosol | 2.8.3.12 | sini:GT972_08450 or mmin:MMIN_12290 | -
RXN-8889 | 4-Hydroxybutanoate + Acetyl-CoA <=> 4-Hydroxybutyryl-CoA + Acetate | cytosol | 2.8.3.- | tjr:TherJR_0525 | -
(S,S)-Butane-2,3-diol:NAD+ oxidoreductase | (S,S)-2,3-Butanediol + NAD <=> NADH + H+ + ACTN | cytosol | 1.1.1.76 | amyy:YIM_25895 or nno:NONO_c27170 or swi:Swit_3324 or sphd:HY78_08930 or cmb:CSW64_18790 or sphr:BSY17_3782 or mmin:MMIN_24970 or dbr:Deba_1113 or miu:ABE85_00370 | -
Acetoin:NAD+ oxidoreductase | ACTN + NAD <=> DTYL + NADH + H+ | cytosol | 1.1.1.-, 1.1.1.304, 1.1.1.5 | amyy:YIM_25895 or nno:NONO_c27170 or swi:Swit_3324 or sphd:HY78_08930 or cmb:CSW64_18790 or sphr:BSY17_3782 or mmin:MMIN_24970 or dbr:Deba_1113 or miu:ABE85_00370 | -
(R)-Acetoin:NAD+ oxidoreductase | (-)-acetoin + NAD <=> NADH + H+ + DTYL | cytosol | 1.1.1.303 | amyy:YIM_25895 or vna:PN96_17710 or mhyd:GTQ55_06805 | -
(R,R)-Butane-2,3-diol:NAD+ oxidoreductase | BDOH + NAD <=> NADH + H+ + ACTN | cytosol | 1.1.1.4 | amyy:YIM_25895 or vna:PN96_17710 or mhyd:GTQ55_06805 | -
butanal dehydrogenase | Butanal + NAD + CoA <=> NADH + H+ + Butyryl-CoA | cytosol | 1.2.1.10, 1.2.1.57, 1.2.1.87 | mjd:JDM601_3680 | -
Butanoyl-Coa:Phosphate Butanoyltransferase | Phosphate + Butyryl-CoA <=> Butanoylphosphate + CoA | cytosol | 2.3.1.19 | gem:GM21_1110 | -
Maleate cis-trans-isomerase | Maleate <=> Fumarate | cytosol | 5.2.1.1 | mjd:JDM601_2704 or svi:Svir_30140 | -

Genes: sini:GT972_08450, mmin:MMIN_12290, amyy:YIM_25895, nno:NONO_c27170, swi:Swit_3324, sphd:HY78_08930, cmb:CSW64_18790, sphr:BSY17_3782, mmin:MMIN_24970, dbr:Deba_1113, miu:ABE85_00370, vna:PN96_17710, mhyd:GTQ55_06805, mjd:JDM601_3680, tjr:TherJR_0525, mjd:JDM601_2704, svi:Svir_30140, gem:GM21_1110